A KEGG organism pathway
Organism: Giardia lamblia (Eukaryotes > Protists > Metamonada > Diplomonads)
Projected from a reference pathway through KEGG orthologs, so not all of it need apply to this organism.
Only part of this genome's gene assignments is listed here.

Reactions
L-Glutamate => L-Glutamyl-tRNA(Glu). tRNA(Glu) + L-Glutamate + ATP <=> L-Glutamyl-tRNA(Glu) + Diphosphate + AMP (R05578, EC 6.1.1.17). Catalysed by glutamyl-tRNA synthetase: GL50803_0086681.

The pathway described above: Porphyrin metabolism - Giardia lamblia
KEGG pathway gla00860
Class: Metabolism > Metabolism of cofactors and vitamins
